EMBL GEMs Streptomyces lincolnensis NRRL 2936: Murein Biosynthesis
Organism: Streptomyces lincolnensis NRRL 2936
10 reactions and 5 genes.
The model file names no subsystems; reactions are grouped by the subsystem or pathway that their identifiers have in BiGG, VMH, KEGG or MetaCyc, so a group may be only a fragment of its pathway.

reaction | equation | compartment | EC | gene rule | PMID
MDDCP5pp: Murein D,D-carboxypeptidase (murein5p3p) (periplasm) | H2O + Two linked disacharide pentapeptide and tripeptide murein units (uncrosslinked, middle of chain) -> D-Alanine + Two linked disacharide tetrapeptide and tripeptide murein units (uncrosslinked, middle of chain) | periplasm | 3.4.16.4 | SLINC_RS23000 or WP_079164610.1 | -
MPTG: Murein polymerizing transglycosylase | 2 Undecaprenyl-diphospho-N-acetylmuramoyl-(N-acetylglucosamine)-L-ala-D-glu-meso-2,6-diaminopimeloyl-D-ala-D-ala [cytosol] -> 2 H+ [cytosol] + 2 Undecaprenyl diphosphate [cytosol] + Two linked disacharide pentapeptide murein units (uncrosslinked, middle of chain) [periplasm] | several | - | SLINC_RS24915 or SLINC_RS12740 | -
MCTP1App: Murein crosslinking transpeptidase 1A:(A2pm->D-ala) (periplasm) | Two linked disacharide pentapeptide murein units (uncrosslinked, middle of chain) -> D-Alanine + Two disacharide linked murein units, pentapeptide crosslinked tetrapeptide (A2pm->D-ala) (middle of chain) | periplasm | - | mrdA | -
MDDCP1pp: Murein D,D-carboxypeptidase (murein5px4p) (periplasm) | H2O + Two disacharide linked murein units, pentapeptide crosslinked tetrapeptide (A2pm->D-ala) (middle of chain) -> D-Alanine + Two disacharide linked murein units, tetrapeptide corsslinked tetrapeptide (A2pm->D-ala) (middle of chain) | periplasm | 3.4.16.4 | SLINC_RS23000 or WP_079164610.1 | -
MCTP1Bpp: Murein crosslinking transpeptidase 1B:(A2pm->A2pm) (periplasm) | Two linked disacharide pentapeptide murein units (uncrosslinked, middle of chain) -> D-Alanyl-D-alanine + Two disacharide linked murein units, pentapeptide corsslinked tripeptide (A2pm->A2pm) (middle of chain) | periplasm | - | mrdA | -
MDDCP3pp: Murein D,D-carboxypeptidase (murein5p5p) (periplasm) | H2O + Two linked disacharide pentapeptide murein units (uncrosslinked, middle of chain) -> D-Alanine + Two linked disacharide pentapeptide and tetrapeptide murein units (uncrosslinked, middle of chain) | periplasm | 3.4.16.4 | SLINC_RS23000 or WP_079164610.1 | -
MDDCP4pp: Murein D,D-carboxypeptidase (murein5p4p) (periplasm) | H2O + Two linked disacharide pentapeptide and tetrapeptide murein units (uncrosslinked, middle of chain) -> D-Alanine + Two linked disacharide tetrapeptide murein units (uncrosslinked, middle of chain) | periplasm | 3.4.16.4 | SLINC_RS23000 or WP_079164610.1 | -
MPTG2: Murein polymerizing transglycosylase 2 (three linked units) | Undecaprenyl-diphospho-N-acetylmuramoyl-(N-acetylglucosamine)-L-ala-D-glu-meso-2,6-diaminopimeloyl-D-ala-D-ala [cytosol] + Two linked disacharide pentapeptide murein units (uncrosslinked, middle of chain) [periplasm] -> H+ [cytosol] + Undecaprenyl diphosphate [cytosol] + Three linked disacharide pentapeptide murein units (uncrosslinked, middle of chain) [periplasm] | several | - | - | -
MCTP2App: Murein crosslinking transpeptidase 1A:(A2pm->D-ala) (periplasm) | Three linked disacharide pentapeptide murein units (uncrosslinked, middle of chain) -> 2 D-Alanine + Three disacharide linked murein units (pentapeptide crosslinked tetrapeptide (A2pm->D-ala) tetrapeptide corsslinked tetrapeptide (A2pm->D-ala)) (middle of chain) | periplasm | - | mrdA | -
MDDCP2pp: Murein D,D-carboxypeptidase (murein5px4px4p) (periplasm) | H2O + Three disacharide linked murein units (pentapeptide crosslinked tetrapeptide (A2pm->D-ala) tetrapeptide corsslinked tetrapeptide (A2pm->D-ala)) (middle of chain) -> D-Alanine + Three disacharide linked murein units (tetrapeptide crosslinked tetrapeptide (A2pm->D-ala) & tetrapeptide corsslinked tetrapeptide (A2pm->D-ala)) (middle of chain) | periplasm | 3.4.16.4 | SLINC_RS23000 or WP_079164610.1 | -

Genes: mrdA, SLINC_RS23000, WP_079164610.1, SLINC_RS24915, SLINC_RS12740